Organism: Daucus carota

Inferred computationally, by protein orthology, from the curated rice pathway; names of forms and residue numbers follow that pathway's proteins.

Steps, following the curated links (steps without a link are placed after those that make their inputs):

Reaction 1: Conversion of Glu-6P into Inositol-3P
Inputs: Glc6P
Outputs: I3P
Location: cytosol
Catalysed by: DCAR_032177, inositol-3-phosphate synthase activity (EC 5.5.1.4)
Where:
  Glc6P = D-glucopyranose 6-phosphate
  I3P = 1D-myo-inositol 3-phosphate

Reaction 2: Conversion of Inositol-3P into Myo-Inositol
Inputs: I3P + H2O
Outputs: Ins + Pi
Location: cytosol
Catalysed by: LOC108210045, inositol monophosphate 1-phosphatase activity (EC 3.1.3.25)
Where:
  Ins = myo-inositol

Reaction 3: Conversion of Myo-Inositol into Inositol-3P
Inputs: Ins + ATP
Outputs: I3P + ADP
Location: cytosol
Catalysed by: LOC108228045, inositol 3-kinase activity (EC 2.7.1.64)

Reaction 4: Conversion of InsP3 into InsP4
Inputs: I(3,4,6)P3 + ATP
Outputs: I(3,4,5,6)P4 + ADP
Location: cytosol
Catalysed by: ITPK, inositol-1,3,4-trisphosphate 5-kinase activity (EC 2.7.1.159)
Where:
  I(3,4,6)P3 = 1D-myo-inositol 3,4,6-trisphosphate
  I(3,4,5,6)P4 = 1D-myo-inositol 3,4,5,6-tetrakisphosphate(8-)
  ITPK = any of Homologues of ITPK5, LOC108196860
  Homologues of ITPK5 = any of LOC108211360, LOC108209750, LOC108213312, LOC108205361
Next: step 5

Reaction 5: Conversion of InsP4 into InsP5
Inputs: I(3,4,5,6)P4 + ATP
Outputs: I(1,3,4,5,6)P5 + ADP
Location: cytosol
Catalysed by: ITPK, inositol-3,4,5,6-tetrakisphosphate 1-kinase activity (EC 2.7.1.134)
Where:
  I(1,3,4,5,6)P5 = myo-inositol 1,3,4,5,6-pentakisphosphate(10-)

Members (8): DCAR_032177, LOC108196860, LOC108205361, LOC108209750, LOC108210045, LOC108211360, LOC108213312, LOC108228045

Pathway: Phytic acid biosynthesis (lipid-independent)
Plant Reactome R-DCA-1119434; GO: obsolete myo-inositol hexakisphosphate biosynthetic process, lipid-independent (GO:0033548)

Part of: Phytic acid biosynthesis